Carbohydrate-active enzymes of one genome, by CAZy family (locus or protein name [GenBank protein]).
Glycoside Hydrolases (GH) in 52 proteins; GlycosylTransferases (GT) in 65 proteins; Carbohydrate Esterases (CE) in 2 proteins; Auxiliary Activitys (AA) in 6 proteins; Carbohydrate-Binding Modules (CBM) in 15 proteins

GH5 (4): H818_YJM1433B00158 [AJP83963.1]; H818_YJM1433I00187 [AJR50578.1]; H818_YJM1433O00356 (Spr1) [AJU06306.1]; H818_YJM1433L05129 (Exg1) [AJV63842.1]
GH13 (3): H818_YJM1433B00401 (Mal32) [AJP84197.1]; H818_YJM1433I00006 (Ima3) [AJR50416.1]; H818_YJM1433G00545 (Ima1) [AJS00576.1]
GH13+GH133 (1): H818_YJM1433P00452 (Gdb1) [AJW07699.1]
GH15 (1): H818_YJM1433I00081 (Sga1) [AJR50482.1]
GH16 (3): H818_YJM1433G00403 (Skn1) [AJS00447.1]; H818_YJM1433G00448 (Crh1) [AJS00484.1]; H818_YJM1433P00425 (Kre6) [AJW07674.1]
GH17 (4): H818_YJM1433G00231 (Scw11) [AJS00291.1]; H818_YJM1433G00537 (Scw4) [AJS00568.1]; H818_YJM1433G00540 (Bgl2) [AJS00571.1]; H818_YJM1433M00464 (Scw10) [AJS93604.1]
GH18 (1): H818_YJM1433D00557 (Cts2) [AJV08573.1]
GH18+CBM19 (1): H818_YJM1433L05116 (Cts1) [AJV63829.1]
GH28 (1): H818_YJM1433J00364 (Pgu1) [AJR69977.1]
GH31 (1): H818_YJM1433B00329 (Rot2) [AJP84129.1]
GH32 (1): H818_YJM1433I00014 (Suc2) [AJR50419.1]
GH37 (2): H818_YJM1433B00103 (Nth2) [AJP83914.1]; H818_YJM1433D00234 (Nth1) [AJV08272.1]
GH38 (1): H818_YJM1433G00107 (Ams1) [AJS00184.1]
GH47 (3): H818_YJM1433J00343 (Mns1) [AJR69957.1]; H818_YJM1433H00258 (Mnl1) [AJU20553.1]; H818_YJM1433L00119 (Mnl2) [AJV63661.1]
GH63 (1): H818_YJM1433G00232 (Cwh41) [AJS00292.1]
GH65 (1): H818_YJM1433P00301 (Ath1) [AJW07563.1]
GH72 (3): H818_YJM1433M00367 (Gas3) [AJS93513.1]; H818_YJM1433O00134 (Gas5) [AJU06104.1]; H818_YJM1433O00030 (Gas4) [AJU06010.1]
GH72+CBM43 (2): H818_YJM1433M00466 (Gas1) [AJS93606.1]; H818_YJM1433L05174 (Gas2) [AJV63877.1]
GH76 (2): H818_YJM1433M00391 (Dfg5) [AJS93536.1]; H818_YJM1433K00177 (Dcw1) [AJS51671.1]
GH81 (2): H818_YJM1433N00398 (Dse4) [AJT28690.1]; H818_YJM1433L00175 (Acf2) [AJV63714.1]
GH132 (5): H818_YJM1433I00055 (Sim1) [AJR50459.1]; H818_YJM1433J00096 (Nca3) [AJR69738.1]; H818_YJM1433M00399 [AJS93543.1]; H818_YJM1433N00259 (Sun4) [AJT28567.1]; H818_YJM1433K00267 (Uth1) [AJS51754.1]
GHnc (5): H818_YJM1433B00181 (Ecm33) [AJP83985.1]; H818_YJM1433C00024 (Sps22) [AJQ34208.1]; H818_YJM1433M00347 [AJS93494.1]; H818_YJM1433D00702 (Sps2) [AJV08713.1]; H818_YJM1433D00287 (Pst1) [AJV08319.1]
GT1 (2): H818_YJM1433B00174 (Alg14) [AJP83978.1]; H818_YJM1433L05025 (Atg26) [AJV63744.1]
GT2 (5): H818_YJM1433B00139 (Chs2) [AJP83946.1]; H818_YJM1433B00124 (Chs3) [AJP83934.1]; H818_YJM1433N00136 (Chs1) [AJT28447.1]; H818_YJM1433P00451 (Dpm1) [AJW07698.1]; H818_YJM1433P00051 (Alg5) [AJW07323.1]
GT3 (2): H818_YJM1433F00079 (Gsy1) [AJV24434.1]; H818_YJM1433L05089 (Gsy2) [AJV63803.1]
GT4 (3): H818_YJM1433G00195 (Alg2) [AJS00264.1]; H818_YJM1433N00276 (Alg11) [AJT28582.1]; H818_YJM1433P00103 (Spt14) [AJW07373.1]
GT8 (2): H818_YJM1433J00075 (Glg2) [AJR69717.1]; H818_YJM1433O00482 (Gnt1) [AJU06425.1]
GT15 (9): H818_YJM1433B00307 (Ktr3) [AJP84109.1]; H818_YJM1433B00299 (Ktr4) [AJP84101.1]; H818_YJM1433I00096 (Ktr7) [AJR50495.1]; H818_YJM1433J00073 (Yur1) [AJR69716.1]; H818_YJM1433N00299 (Ktr5) [AJT28601.1]; H818_YJM1433K00285 (Ktr2) [AJS51771.1]; H818_YJM1433O00267 (Ktr1) [AJU06222.1]; H818_YJM1433D00665 (Kre2) [AJV08677.1]; H818_YJM1433P00224 (Ktr6) [AJW07489.1]
GT20 (4): H818_YJM1433B00227 (Tps1) [AJP84029.1]; H818_YJM1433M00417 (Tps3) [AJS93559.1]; H818_YJM1433M00034 (Tsl1) [AJS93213.1]; H818_YJM1433D00308 (Tps2) [AJV08338.1]
GT22 (4): H818_YJM1433G00119 (Gpi10) [AJS00196.1]; H818_YJM1433N00113 (Alg9) [AJT28424.1]; H818_YJM1433N00358 (Alg12) [AJT28654.1]; H818_YJM1433O00314 (Smp3) [AJU06267.1]
GT24 (1): H818_YJM1433O00495 (Kre5) [AJU06438.1]
GT32 (4): H818_YJM1433B00261 (Csh1) [AJP84063.1]; H818_YJM1433J00289 (Hoc1) [AJR69906.1]; H818_YJM1433G00221 (Och1) [AJS00282.1]; H818_YJM1433P00220 (Sur1) [AJW07486.1]
GT33 (1): H818_YJM1433B00213 (Alg1) [AJP84015.1]
GT34 (1): H818_YJM1433J00032 (Mnn11) [AJR69678.1]
GT35 (1): H818_YJM1433P00428 (Gph1) [AJW07676.1]
GT39 (7): H818_YJM1433A00041 (Pmt2) [AJO97491.1]; H818_YJM1433J00356 (Pmt4) [AJR69970.1]; H818_YJM1433G00458 (Pmt6) [AJS00493.1]; H818_YJM1433O00483 (Pmt3) [AJU06426.1]; H818_YJM1433D00144 (Pmt5) [AJV08187.1]; H818_YJM1433D00143 (Pmt1) [AJV08186.1]; H818_YJM1433D00492 [AJV08513.1]
GT48 (3): H818_YJM1433G00291 (Gsc2) [AJS00346.1]; H818_YJM1433M00465 (Fks3) [AJS93605.1]; H818_YJM1433L05173 (Fks1) [AJV63876.1]
GT50 (1): H818_YJM1433J00232 (Gpi14) [AJR69856.1]
GT57 (2): H818_YJM1433O00168 (Alg6) [AJU06134.1]; H818_YJM1433O00235 (Alg8) [AJU06193.1]
GT58 (1): H818_YJM1433B00028 (Alg3) [AJP83847.1]
GT59 (1): H818_YJM1433G00488 (Die2) [AJS00520.1]
GT62 (3): H818_YJM1433M00017 (Van1) [AJS93198.1]; H818_YJM1433E00040 (Anp1) [AJU52645.1]; H818_YJM1433P00227 (Mnn9) [AJW07492.1]
GT66 (1): H818_YJM1433G00236 (Stt3) [AJS00296.1]
GT71 (6): H818_YJM1433B00116 (Mnn2) [AJP83926.1]; H818_YJM1433I00164 (Mnt3) [AJR50557.1]; H818_YJM1433J00029 (Mnn5) [AJR69675.1]; H818_YJM1433G00007 (Mnt2) [AJS00090.1]; H818_YJM1433N00391 (Mnt4) [AJT28684.1]; H818_YJM1433E00080 (Mnn1) [AJU52678.1]
GT76 (1): H818_YJM1433B00106 (Gpi18) [AJP83917.1]
CE4 (2): H818_YJM1433L05139 (Cda2) [AJV63850.1]; H818_YJM1433L05137 (Cda1) [AJV63848.1]
AA1 (3): H818_YJM1433M00201 (Fet3) [AJS93359.1]; H818_YJM1433D00687 (Gmc1) [AJV08699.1]; H818_YJM1433F00017 (Fet5) [AJV24382.1]
AA6 (3): H818_YJM1433B00153 (Rfs1) [AJP83959.1]; H818_YJM1433C00069 (Ycp4) [AJQ34249.1]; H818_YJM1433D00263 (Pst2) [AJV08299.1]
CBM18+GH16 (2): H818_YJM1433E00036 (Utr2) [AJU52641.1]; H818_YJM1433L05047 (Crr1) [AJV63766.1]
CBM21 (4): H818_YJM1433I00133 (Pig2) [AJR50529.1]; H818_YJM1433E00144 (Gip2) [AJU52736.1]; H818_YJM1433O00343 (Gac1) [AJU06294.1]; H818_YJM1433L05105 (Pig1) [AJV63818.1]
CBM48 (5): H818_YJM1433G00054 (Sip2) [AJS00136.1]; H818_YJM1433N00153 (Mdg1) [AJT28464.1]; H818_YJM1433E00112 (Gal83) [AJU52707.1]; H818_YJM1433H00198 (Crp1) [AJU20496.1]; H818_YJM1433P00092 (Uip4) [AJW07363.1]
CBM48+GH13 (1): H818_YJM1433E00069 (Glc3) [AJU52669.1]

Together, these records describe Saccharomyces cerevisiae YJM1433.